Toluene degradation in Acinetobacter dispersus
Subsystem of 70348.3 (emmamglass/ProbioticsAndWomensHealth), a genome-scale metabolic model of Acinetobacter dispersus. It holds 8 reactions and 7 genes.
The model file names no subsystems; reactions are grouped by the subsystem or pathway that their identifiers have in BiGG, VMH, KEGG or MetaCyc, so a group may be only a fragment of its pathway.
Gene identifiers with a prefix, such as ads:FPL17_09055, appear to be sequence matches in KEGG and can belong to other species.

1. 4-Methylcatechol:oxygen 1,2-oxidoreductase(decyclizing) (rxn03611_c), EC 1.13.11.1
   O2 + 4-Methylcatechol => 3-Methyl-cis,cis-muconate + 2 H+  (cytosol)
   Genes: ads:FPL17_09055

2. muconate cycloisomerase (rxn16091_c), EC 5.5.1.1
   H+ + 3-Methyl-cis,cis-muconate <=> 3-Methylmuconolactone  (cytosol)
   Genes: ads:FPL17_09045

3. 4-Methylmuconolactone lyase (decyclizing) (rxn03612_c), EC 5.5.1.1, 5.5.1.7
   4-Methylmuconolactone => H+ + 3-Methyl-cis,cis-muconate  (cytosol)
   Genes: ads:FPL17_09045

4. Dienelactone Hydrolase (rxn16084_c), EC 3.1.1.45
   2-Chloro-5-methyl-cis-dienelactone + H2O <=> 2-Chloro-5-methylmaleylacetate + H+  (cytosol)
   Genes: xba:C7S18_18470 or dpg:DESPIGER_0862 or haer:DU502_03670 or ads:FPL17_07550

5. Dienelactone Hydrolase (rxn16082_c), EC 3.1.1.45
   3-Chloro-2-methylmaleylacetate + H+ => 3-Chloro-2-methyldienelactone + H2O  (cytosol)
   Genes: xba:C7S18_18470 or dpg:DESPIGER_0862 or haer:DU502_03670 or ads:FPL17_07550

6. Benzaldehyde:NAD+ oxidoreductase (rxn19224_c), EC 1.2.1.28, 1.2.1.29
   Benzaldehyde + H2O + NAD <=> NADH + 2 H+ + Benzoate  (cytosol)
   Genes: ads:FPL17_05925

7. 3-hydroxybenzaldehyde:NAD+ oxidoreductase (rxn07482_c), EC 1.2.1.28, 1.2.1.64
   3-Hydroxybenzaldehyde + H2O + NAD <=> 3-Hydroxybenzoate + NADH + 2 H+  (cytosol)
   Genes: ads:FPL17_05925

8. 4-hydroxybenzaldehyde:NAD+ oxidoreductase (rxn00957_c), EC 1.2.1.28, 1.2.1.64
   p-Hydroxybenzaldehyde + H2O + NAD <=> NADH + 2 H+ + 4-Hydroxybenzoate  (cytosol)
   Genes: ads:FPL17_05925